Galactose metabolism - Campylobacter blaseri
KEGG pathway cbla00052
Organism: Campylobacter blaseri (Prokaryotes > Bacteria > Campylobacterota > Campylobacter)
Derived from the reference map by orthology, which does not show that the pathway is active here.
Class: Metabolism > Carbohydrate metabolism

## Reactions
- UDP-alpha-D-galactose <=> UDP-glucose. UDP-glucose <=> UDP-alpha-D-galactose (R00291, EC 5.1.3.2). Catalysed by UDP-glucose 4-epimerase: CBLAS_0709.
- D-Glucose 1-phosphate <=> UDP-glucose. UTP + D-Glucose 1-phosphate <=> Diphosphate + UDP-glucose (R00289, EC 2.7.7.9). Catalysed by UTP--glucose-1-phosphate uridylyltransferase: galU (CBLAS_1315).
- D-Glucose 1-phosphate <=> alpha-D-Glucose 6-phosphate (R00959, EC 5.4.2.2). Catalysed by phosphomannomutase / phosphoglucomutase: CBLAS_0797.
